Pathway: Purine metabolism - Mizuhopecten yessoensis (Yesso scallop)
KEGG pathway myi00230
Organism: Mizuhopecten yessoensis (Yesso scallop) (Eukaryotes > Animals > other Protostomes > Mollusks)
The steps and any description are KEGG's general ones. This genome's genes are matched to them by orthology.
Class: Metabolism > Nucleotide metabolism

De novo purine biosynthesis, PRPP + glutamine => IMP (module M00048, complete in this genome)
(1) 5-Phospho-alpha-D-ribose 1-diphosphate + L-Glutamine => 5-Phosphoribosylamine. 5-Phosphoribosylamine + Diphosphate + L-Glutamate <=> L-Glutamine + 5-Phospho-alpha-D-ribose 1-diphosphate + H2O (R01072, EC 2.4.2.14). Catalysed by amidophosphoribosyltransferase: 110447154.
(2) 5-Phosphoribosylamine => 5'-Phosphoribosylglycinamide. ATP + 5-Phosphoribosylamine + Glycine <=> ADP + Orthophosphate + 5'-Phosphoribosylglycinamide (R04144, EC 6.3.4.13). Catalysed by phosphoribosylamine--glycine ligase / phosphoribosylglycinamide formyltransferase / phosphoribosylformylglycinamidine cyclo-ligase: 110459783.
(3) 5'-Phosphoribosylglycinamide => 5'-Phosphoribosyl-N-formylglycinamide. 10-Formyltetrahydrofolate + 5'-Phosphoribosylglycinamide <=> Tetrahydrofolate + 5'-Phosphoribosyl-N-formylglycinamide (R04325, EC 2.1.2.2). Catalysed by phosphoribosylamine--glycine ligase / phosphoribosylglycinamide formyltransferase / phosphoribosylformylglycinamidine cyclo-ligase: 110459783.
(4) 5'-Phosphoribosyl-N-formylglycinamide => 2-(Formamido)-N1-(5'-phosphoribosyl)acetamidine. ATP + 5'-Phosphoribosyl-N-formylglycinamide + L-Glutamine + H2O <=> ADP + Orthophosphate + 2-(Formamido)-N1-(5'-phosphoribosyl)acetamidine + L-Glutamate (R04463, EC 6.3.5.3). Catalysed by phosphoribosylformylglycinamidine synthase: 110446648.
(5) 2-(Formamido)-N1-(5'-phosphoribosyl)acetamidine => Aminoimidazole ribotide. ATP + 2-(Formamido)-N1-(5'-phosphoribosyl)acetamidine <=> ADP + Orthophosphate + Aminoimidazole ribotide (R04208, EC 6.3.3.1). Catalysed by phosphoribosylamine--glycine ligase / phosphoribosylglycinamide formyltransferase / phosphoribosylformylglycinamidine cyclo-ligase: 110459783.
(6) Aminoimidazole ribotide => 5-Carboxyamino-1-(5-phospho-D-ribosyl)imidazole. Reaction R07404. No gene is listed for this step.
(7) 5-Carboxyamino-1-(5-phospho-D-ribosyl)imidazole <=> 1-(5-Phospho-D-ribosyl)-5-amino-4-imidazolecarboxylate. Reaction R07405. No gene is listed for this step.
  Alternative to steps 6-7: Aminoimidazole ribotide <=> 1-(5-Phospho-D-ribosyl)-5-amino-4-imidazolecarboxylate. 1-(5-Phospho-D-ribosyl)-5-amino-4-imidazolecarboxylate <=> Aminoimidazole ribotide + CO2 (R04209, EC 4.1.1.21). Catalysed by phosphoribosylaminoimidazole carboxylase / phosphoribosylaminoimidazole-succinocarboxamide synthase: 110447155.
(8) 1-(5-Phospho-D-ribosyl)-5-amino-4-imidazolecarboxylate <=> 1-(5'-Phosphoribosyl)-5-amino-4-(N-succinocarboxamide)-imidazole. ATP + 1-(5-Phospho-D-ribosyl)-5-amino-4-imidazolecarboxylate + L-Aspartate <=> ADP + Orthophosphate + 1-(5'-Phosphoribosyl)-5-amino-4-(N-succinocarboxamide)-imidazole (R04591, EC 6.3.2.6). Catalysed by phosphoribosylaminoimidazole carboxylase / phosphoribosylaminoimidazole-succinocarboxamide synthase: 110447155.
(9) 1-(5'-Phosphoribosyl)-5-amino-4-(N-succinocarboxamide)-imidazole <=> 1-(5'-Phosphoribosyl)-5-amino-4-imidazolecarboxamide. 1-(5'-Phosphoribosyl)-5-amino-4-(N-succinocarboxamide)-imidazole <=> Fumarate + 1-(5'-Phosphoribosyl)-5-amino-4-imidazolecarboxamide (R04559, EC 4.3.2.2). Catalysed by adenylosuccinate lyase: 110465130, 110461008.
(10) 1-(5'-Phosphoribosyl)-5-amino-4-imidazolecarboxamide => 1-(5'-Phosphoribosyl)-5-formamido-4-imidazolecarboxamide. 10-Formyltetrahydrofolate + 1-(5'-Phosphoribosyl)-5-amino-4-imidazolecarboxamide <=> Tetrahydrofolate + 1-(5'-Phosphoribosyl)-5-formamido-4-imidazolecarboxamide (R04560, EC 2.1.2.3). Catalysed by phosphoribosylaminoimidazolecarboxamide formyltransferase / IMP cyclohydrolase: 110460844.
(11) 1-(5'-Phosphoribosyl)-5-formamido-4-imidazolecarboxamide <=> IMP. IMP + H2O <=> 1-(5'-Phosphoribosyl)-5-formamido-4-imidazolecarboxamide (R01127, EC 3.5.4.10). Catalysed by phosphoribosylaminoimidazolecarboxamide formyltransferase / IMP cyclohydrolase: 110460844.

Adenine ribonucleotide degradation, AMP => Urate (module M00958, complete in this genome)
(1) AMP => IMP. AMP + H2O <=> IMP + Ammonia (R00181, EC 3.5.4.6). Catalysed by AMP deaminase: 110456274.
(2) IMP => Inosine. IMP + H2O <=> Inosine + Orthophosphate (R01126, EC 3.1.3.5). Catalysed by 5'-nucleotidase: 110455389, 110449760, 110443222, 110465053, 110457559; 5'-nucleotidase: 110450710, 110455109.
(3) From the substrate of step 1: AMP => Adenosine. AMP + H2O <=> Adenosine + Orthophosphate (R00183, EC 3.1.3.5). Catalysed by 5'-nucleotidase: 110455389, 110449760, 110443222, 110465053, 110457559; 5'-nucleotidase: 110450710, 110455109.
(4) Adenosine => Inosine. Adenosine + H2O <=> Inosine + Ammonia (R01560, EC 3.5.4.4). Catalysed by adenosine deaminase: 110452009; purine-nucleoside/S-methyl-5'-thioadenosine phosphorylase / adenosine deaminase: 110455014; adenosine deaminase CECR1: 110457660, 110443014.
(5) Inosine <=> Hypoxanthine. Inosine + Orthophosphate <=> Hypoxanthine + alpha-D-Ribose 1-phosphate (R01863, EC 2.4.2.1). Catalysed by purine-nucleoside phosphorylase: 110450806; purine-nucleoside/S-methyl-5'-thioadenosine phosphorylase / adenosine deaminase: 110455014.
(6) Hypoxanthine => Xanthine. Hypoxanthine + NAD+ + H2O <=> Xanthine + NADH + H+ (R01768, EC 1.17.1.4). Catalysed by xanthine dehydrogenase/oxidase: 110450249, 110465502, 110461878, 110456211, 110456221, 110466688, 110445033. Alternatively: Hypoxanthine + Oxygen + H2O <=> Xanthine + Hydrogen peroxide (R01769, EC 1.17.3.2). Catalysed by xanthine dehydrogenase/oxidase: 110450249, 110465502, 110461878, 110456211, 110456221, 110466688, 110445033.
(7) Xanthine => Urate. Xanthine + NAD+ + H2O <=> Urate + NADH + H+ (R02103, EC 1.17.1.4). Catalysed by xanthine dehydrogenase/oxidase: 110450249, 110465502, 110461878, 110456211, 110456221, 110466688, 110445033. Alternatively: Xanthine + H2O + Oxygen <=> Urate + Hydrogen peroxide (R02107, EC 1.17.3.2). Catalysed by xanthine dehydrogenase/oxidase: 110450249, 110465502, 110461878, 110456211, 110456221, 110466688, 110445033.

Purine degradation, xanthine => urea (module M00546, complete in this genome)
(1) Xanthine => Urate. Reaction R02103 (110450249, 110465502, 110461878, 110456211, 110456221, 110466688, 110445033), as in step 7 of module M00958. Alternatively: Reaction R02107 (110450249, 110465502, 110461878, 110456211, 110456221, 110466688, 110445033), as in step 7 of module M00958.
(2) Urate => 5-Hydroxyisourate. Urate + Oxygen + H2O <=> 5-Hydroxyisourate + Hydrogen peroxide (R02106, EC 1.7.3.3). Catalysed by urate oxidase: 110442106.
(3) 5-Hydroxyisourate => 5-Hydroxy-2-oxo-4-ureido-2,5-dihydro-1H-imidazole-5-carboxylate. 5-Hydroxyisourate + H2O <=> 5-Hydroxy-2-oxo-4-ureido-2,5-dihydro-1H-imidazole-5-carboxylate (R06601, EC 3.5.2.17). Catalysed by 5-hydroxyisourate hydrolase: 110451014.
(4) 5-Hydroxy-2-oxo-4-ureido-2,5-dihydro-1H-imidazole-5-carboxylate => (S)-Allantoin. 5-Hydroxy-2-oxo-4-ureido-2,5-dihydro-1H-imidazole-5-carboxylate <=> (S)-Allantoin + CO2 (R06604, EC 4.1.1.97). Catalysed by 2-oxo-4-hydroxy-4-carboxy-5-ureidoimidazoline decarboxylase: 110452453.
(5) (S)-Allantoin <=> Allantoate. (S)-Allantoin + H2O <=> Allantoate (R02425, EC 3.5.2.5). Catalysed by allantoinase: 110462787.
(6) Allantoate <=> Urea. Allantoate + H2O <=> (S)-Ureidoglycolate + Urea (R02422, EC 3.5.3.4). Catalysed by allantoicase: 110449778.

Adenine ribonucleotide biosynthesis, IMP => ADP,ATP (module M00049, complete in this genome)
(1) IMP => N6-(1,2-Dicarboxyethyl)-AMP. GTP + IMP + L-Aspartate <=> GDP + Orthophosphate + N6-(1,2-Dicarboxyethyl)-AMP (R01135, EC 6.3.4.4). Catalysed by adenylosuccinate synthase: 110461432.
(2) N6-(1,2-Dicarboxyethyl)-AMP => AMP. N6-(1,2-Dicarboxyethyl)-AMP <=> Fumarate + AMP (R01083, EC 4.3.2.2). Catalysed by adenylosuccinate lyase: 110465130, 110461008.
(3) AMP <=> ADP. ATP + AMP <=> 2 ADP (R00127, EC 2.7.4.3). Catalysed by adenylate kinase: 110459434, 110448761, 110467467; adenylate kinase: 110445708; adenylate/nucleoside-diphosphate kinase: 110450702. Alternatively: Nucleoside triphosphate + AMP <=> NDP + ADP (R00333, EC 2.7.4.10). Catalysed by nucleoside-triphosphate--adenylate kinase: 110442802.
(4) ADP <=> ATP. ATP + NDP <=> ADP + Nucleoside triphosphate (R00331, EC 2.7.4.6). Catalysed by nucleoside-diphosphate kinase: 110449620, 110460079; adenylate/nucleoside-diphosphate kinase: 110450702.

Guanine ribonucleotide biosynthesis, IMP => GDP,GTP (module M00050, complete in this genome)
(1) IMP => Xanthosine 5'-phosphate. IMP + NAD+ + H2O <=> Xanthosine 5'-phosphate + NADH + H+ (R01130, EC 1.1.1.205). Catalysed by IMP dehydrogenase: 110461742.
(2) Xanthosine 5'-phosphate => GMP. ATP + Xanthosine 5'-phosphate + Ammonia <=> AMP + Diphosphate + GMP (R01230, EC 6.3.5.2). Catalysed by GMP synthase (glutamine-hydrolysing): 110460638. Alternatively: ATP + Xanthosine 5'-phosphate + L-Glutamine + H2O <=> AMP + Diphosphate + GMP + L-Glutamate (R01231, EC 6.3.5.2). Catalysed by GMP synthase (glutamine-hydrolysing): 110460638.
(3) GMP <=> GDP. ATP + GMP <=> ADP + GDP (R00332, EC 2.7.4.8). Catalysed by guanylate kinase: 110442890.
(4) GDP <=> GTP. ATP + GDP <=> ADP + GTP (R00330, EC 2.7.4.6). Catalysed by nucleoside-diphosphate kinase: 110449620, 110460079; adenylate/nucleoside-diphosphate kinase: 110450702.

Guanine ribonucleotide degradation, GMP => Urate (module M00959, complete in this genome)
(1) GMP => Guanosine. GMP + H2O <=> Guanosine + Orthophosphate (R01227, EC 3.1.3.5). Catalysed by 5'-nucleotidase: 110455389, 110449760, 110443222, 110465053, 110457559; 5'-nucleotidase: 110450710, 110455109.
(2) Guanosine <=> Guanine. Guanosine + Orthophosphate <=> Guanine + alpha-D-Ribose 1-phosphate (R02147, EC 2.4.2.1). Catalysed by purine-nucleoside phosphorylase: 110450806; purine-nucleoside/S-methyl-5'-thioadenosine phosphorylase / adenosine deaminase: 110455014.
(3) Guanine => Xanthine. Guanine + H2O <=> Xanthine + Ammonia (R01676, EC 3.5.4.3). Catalysed by guanine deaminase: 110446085, 110456229.
(4) Xanthine => Urate. Reaction R02103 (110450249, 110465502, 110461878, 110456211, 110456221, 110466688, 110445033), as in step 7 of module M00958. Alternatively: Reaction R02107 (110450249, 110465502, 110461878, 110456211, 110456221, 110466688, 110445033), as in step 7 of module M00958.

Deoxyribonucleotide biosynthesis, ADP/GDP/CDP/UDP => dATP/dGTP/dCTP/dUTP (module M00053, complete in this genome)
(1) ADP => dADP. dADP + Thioredoxin disulfide + H2O <=> Thioredoxin + ADP (R02017, EC 1.17.4.1). Catalysed by ribonucleoside-diphosphate reductase subunit M1: 110452449; ribonucleoside-diphosphate reductase subunit M2: 110454415.
(2) dADP <=> dATP. ATP + dADP <=> ADP + dATP (R01137, EC 2.7.4.6). Catalysed by nucleoside-diphosphate kinase: 110449620, 110460079; adenylate/nucleoside-diphosphate kinase: 110450702.
(3) New starting compound: GDP => dGDP. dGDP + Thioredoxin disulfide + H2O <=> GDP + Thioredoxin (R02019, EC 1.17.4.1). Catalysed by ribonucleoside-diphosphate reductase subunit M1: 110452449; ribonucleoside-diphosphate reductase subunit M2: 110454415.
(4) dGDP <=> dGTP. ATP + dGDP <=> ADP + dGTP (R01857, EC 2.7.4.6). Catalysed by nucleoside-diphosphate kinase: 110449620, 110460079; adenylate/nucleoside-diphosphate kinase: 110450702.
(5) New starting compound: CDP => dCDP. dCDP + Thioredoxin disulfide + H2O <=> Thioredoxin + CDP (R02024, EC 1.17.4.1). Catalysed by ribonucleoside-diphosphate reductase subunit M1: 110452449; ribonucleoside-diphosphate reductase subunit M2: 110454415.
(6) dCDP => dCTP. ATP + dCDP <=> ADP + dCTP (R02326, EC 2.7.4.6). Catalysed by nucleoside-diphosphate kinase: 110449620, 110460079; adenylate/nucleoside-diphosphate kinase: 110450702.
(7) New starting compound: UDP => dUDP. dUDP + Thioredoxin disulfide + H2O <=> Thioredoxin + UDP (R02018, EC 1.17.4.1). Catalysed by ribonucleoside-diphosphate reductase subunit M1: 110452449; ribonucleoside-diphosphate reductase subunit M2: 110454415.
(8) dUDP => dUTP. ATP + dUDP <=> ADP + dUTP (R02331, EC 2.7.4.6). Catalysed by nucleoside-diphosphate kinase: 110449620, 110460079; adenylate/nucleoside-diphosphate kinase: 110450702.

Further reactions
  D-Ribose 5-phosphate => 5-Phospho-alpha-D-ribose 1-diphosphate. ATP + D-Ribose 5-phosphate <=> AMP + 5-Phospho-alpha-D-ribose 1-diphosphate (R01049, EC 2.7.6.1). Catalysed by ribose-phosphate pyrophosphokinase: 110445275.
  1-(5'-Phosphoribosyl)-5-amino-4-imidazolecarboxamide <=> 5-Amino-4-imidazolecarboxyamide. 1-(5'-Phosphoribosyl)-5-amino-4-imidazolecarboxamide + Diphosphate <=> 5-Amino-4-imidazolecarboxyamide + 5-Phospho-alpha-D-ribose 1-diphosphate (R04378, EC 2.4.2.7). Catalysed by adenine phosphoribosyltransferase: 110448319.
  Hypoxanthine => IMP. IMP + Diphosphate <=> Hypoxanthine + 5-Phospho-alpha-D-ribose 1-diphosphate (R01132, EC 2.4.2.8). Catalysed by hypoxanthine phosphoribosyltransferase: 110457105.
  Adenine <=> Deoxyadenosine. Deoxyadenosine + Orthophosphate <=> Adenine + 2-Deoxy-D-ribose 1-phosphate (R02557, EC 2.4.2.1). Catalysed by purine-nucleoside phosphorylase: 110450806.
  dAMP <=> dADP. ATP + dAMP <=> ADP + dADP (R01547, EC 2.7.4.3). Catalysed by adenylate kinase: 110459434, 110448761, 110467467; adenylate kinase: 110445708; adenylate/nucleoside-diphosphate kinase: 110450702.
  dAMP <=> Deoxyadenosine. dAMP + H2O <=> Deoxyadenosine + Orthophosphate (R02088, EC 3.1.3.5, 3.1.3.89). Catalysed by 5'-nucleotidase: 110455389, 110449760, 110443222, 110465053, 110457559; 5'-deoxynucleotidase: 110452158; 5'-nucleotidase: 110450710, 110455109.
  Deoxyadenosine => Deoxyinosine. Deoxyadenosine + H2O <=> Deoxyinosine + Ammonia (R02556, EC 3.5.4.4). Catalysed by adenosine deaminase: 110452009; adenosine deaminase CECR1: 110457660, 110443014.
  Deoxyinosine <=> Hypoxanthine. Deoxyinosine + Orthophosphate <=> Hypoxanthine + 2-Deoxy-D-ribose 1-phosphate (R02748, EC 2.4.2.1). Catalysed by purine-nucleoside phosphorylase: 110450806.
  Adenine => 8-Hydroxyadenine. Adenine + NAD+ + H2O <=> 8-Hydroxyadenine + NADH + H+ (R12987, EC 1.17.1.4). Catalysed by xanthine dehydrogenase/oxidase: 110450249, 110465502, 110461878, 110456211, 110456221, 110466688, 110445033.
  8-Hydroxyadenine => 2,8-Dihydroxyadenine. 8-Hydroxyadenine + NAD+ + H2O <=> 2,8-Dihydroxyadenine + NADH + H+ (R12988, EC 1.17.1.4). Catalysed by xanthine dehydrogenase/oxidase: 110450249, 110465502, 110461878, 110456211, 110456221, 110466688, 110445033.
  8-Hydroxyadenine => 2,8-Dihydroxyadenine. 8-Hydroxyadenine + H2O + Oxygen <=> 2,8-Dihydroxyadenine + Hydrogen peroxide (R12990, EC 1.17.3.2). Catalysed by xanthine dehydrogenase/oxidase: 110450249, 110465502, 110461878, 110456211, 110456221, 110466688, 110445033.
  Adenine => 8-Hydroxyadenine. Adenine + H2O + Oxygen <=> 8-Hydroxyadenine + Hydrogen peroxide (R12989, EC 1.17.3.2). Catalysed by xanthine dehydrogenase/oxidase: 110450249, 110465502, 110461878, 110456211, 110456221, 110466688, 110445033.
  AMP <=> Adenine. AMP + Diphosphate <=> Adenine + 5-Phospho-alpha-D-ribose 1-diphosphate (R00190, EC 2.4.2.7). Catalysed by adenine phosphoribosyltransferase: 110448319.
  Adenosine <=> AMP. ATP + Adenosine <=> ADP + AMP (R00185, EC 2.7.1.20). Catalysed by adenosine kinase: 110467018, 110458323.
  Adenosine <=> Adenine. Adenosine + Orthophosphate <=> Adenine + alpha-D-Ribose 1-phosphate (R01561, EC 2.4.2.1). Catalysed by purine-nucleoside phosphorylase: 110450806; purine-nucleoside/S-methyl-5'-thioadenosine phosphorylase / adenosine deaminase: 110455014.
  Xanthine => Xanthosine 5'-phosphate. Xanthosine 5'-phosphate + Diphosphate <=> Xanthine + 5-Phospho-alpha-D-ribose 1-diphosphate (R02142, EC 2.4.2.8). Catalysed by hypoxanthine phosphoribosyltransferase: 110457105.
  Xanthosine 5'-phosphate => Xanthosine. Xanthosine 5'-phosphate + H2O <=> Xanthosine + Orthophosphate (R02719, EC 3.1.3.5). Catalysed by 5'-nucleotidase: 110455389, 110449760, 110443222, 110465053, 110457559; 5'-nucleotidase: 110450710, 110455109.
  Xanthosine <=> Xanthine. Xanthosine + Orthophosphate <=> Xanthine + alpha-D-Ribose 1-phosphate (R02297, EC 2.4.2.1). Catalysed by purine-nucleoside phosphorylase: 110450806.
  Urea => HCO3- + Ammonia. Urea + 2 H2O <=> HCO3- + 2 Ammonia (R13420, EC 3.5.1.5). Catalysed by urease: 110455317.
  ADP => AMP. ADP + H2O <=> AMP + Orthophosphate (R00122, EC 3.6.1.5). Catalysed by apyrase: 110450013.
  P1,P4-Bis(5'-adenosyl)tetraphosphate => ATP. P1,P4-Bis(5'-adenosyl)tetraphosphate + H2O <=> ATP + AMP (R00184, EC 3.6.1.17). Catalysed by bis(5'-nucleosidyl)-tetraphosphatase: 110455017, 110444206.
  ATP => ADP. ATP + H2O <=> ADP + Orthophosphate (R00086, EC 3.6.1.15, 3.6.1.5). Catalysed by apyrase: 110450013; nucleoside-triphosphatase: 110457776.
  ATP => 3',5'-Cyclic AMP. ATP <=> 3',5'-Cyclic AMP + Diphosphate (R00089, EC 4.6.1.1). Catalysed by adenylate cyclase 1: 110465124; adenylate cyclase 2: 110458458; adenylate cyclase 5: 110463711; adenylate cyclase 9: 110461839.
  3',5'-Cyclic AMP => AMP. 3',5'-Cyclic AMP + H2O <=> AMP (R00191, EC 3.1.4.17, 3.1.4.53). Catalysed by cAMP-specific phosphodiesterase 4: 110463904; dual 3',5'-cyclic-AMP and -GMP phosphodiesterase 11: 110447521, 110452749; calcium/calmodulin-dependent 3',5'-cyclic nucleotide phosphodiesterase: 110445533; cGMP-dependent 3',5'-cyclic phosphodiesterase: 110455963; high affinity cAMP-specific 3',5'-cyclic phosphodiesterase 7: 110452499; high affinity cAMP-specific and IBMX-insensitive 3',5'-cyclic phosphodiesterase 8: 110451499; cAMP and cAMP-inhibited cGMP 3',5'-cyclic phosphodiesterase 10: 110445147, 110441989, 110441997; cGMP-inhibited 3',5'-cyclic phosphodiesterase A: 110456878.
  GMP => IMP. IMP + Ammonia + NADP+ <=> GMP + NADPH + H+ (R01134, EC 1.7.1.7). Catalysed by GMP reductase: 110446286.
  Guanine => GMP. GMP + Diphosphate <=> Guanine + 5-Phospho-alpha-D-ribose 1-diphosphate (R01229, EC 2.4.2.8). Catalysed by hypoxanthine phosphoribosyltransferase: 110457105.
  GDP => GMP. GDP + H2O <=> GMP + Orthophosphate (R00328, EC 3.6.1.5, 3.6.1.6). Catalysed by apyrase: 110450013; ectonucleoside triphosphate diphosphohydrolase 5/6: 110461877; soluble calcium-activated nucleotidase 1: 110449883; ectonucleoside triphosphate diphosphohydrolase 4: 110460693.
  dGTP => dGMP. dGTP + H2O <=> dGMP + Diphosphate (R01855, EC 3.6.1.-). Catalysed by XTP/dITP diphosphohydrolase: 110459730.
  dGMP <=> Deoxyguanosine. dGMP + H2O <=> Deoxyguanosine + Orthophosphate (R01968, EC 3.1.3.5, 3.1.3.89). Catalysed by 5'-nucleotidase: 110455389, 110449760, 110443222, 110465053, 110457559; 5'-deoxynucleotidase: 110452158; 5'-nucleotidase: 110450710, 110455109.
  dGMP <=> dGDP. ATP + dGMP <=> ADP + dGDP (R02090, EC 2.7.4.8). Catalysed by guanylate kinase: 110442890.
  N6-Succino-2-amino-2'-deoxyadenylate => dZMP. N6-Succino-2-amino-2'-deoxyadenylate <=> dZMP + Fumarate (R12851, EC 4.3.2.2). Catalysed by adenylosuccinate lyase: 110465130, 110461008.
  dZMP => dZDP. dZMP + ATP <=> dZDP + ADP (R12852, EC 2.7.4.8). Catalysed by guanylate kinase: 110442890.
  dZDP => dZTP. dZDP + ATP <=> dZTP + ADP (R12853, EC 2.7.4.6). Catalysed by nucleoside-diphosphate kinase: 110449620, 110460079.
  Deoxyguanosine <=> Guanine. Deoxyguanosine + Orthophosphate <=> Guanine + 2-Deoxy-D-ribose 1-phosphate (R01969, EC 2.4.2.1). Catalysed by purine-nucleoside phosphorylase: 110450806.
  GTP => GDP. GTP + H2O <=> GDP + Orthophosphate (R00335, EC 3.6.1.5). Catalysed by apyrase: 110450013.
  Guanosine 3',5'-bis(diphosphate) <=> GDP. Guanosine 3',5'-bis(diphosphate) + H2O <=> GDP + Diphosphate (R00336, EC 3.1.7.2). Catalysed by guanosine-3',5'-bis(diphosphate) 3'-pyrophosphohydrolase: 110461353.
  GTP => 3',5'-Cyclic GMP. GTP <=> 3',5'-Cyclic GMP + Diphosphate (R00434, EC 4.6.1.1, 4.6.1.2). Catalysed by guanylate cyclase, other: 110446861, 110455701, 110455680, 110455703, 110452786; adenylate cyclase 1: 110465124; adenylate cyclase 2: 110458458; adenylate cyclase 5: 110463711; adenylate cyclase 9: 110461839; guanylate cyclase soluble subunit alpha: 110452448; guanylate cyclase soluble subunit beta: 110452447, 110446251, 110451488, 110448062; guanylate cyclase 2F: 110462614; atrial natriuretic peptide receptor 1: 110464603, 110441660, 110447165, 110447160; atrial natriuretic peptide receptor 2: 110448546; guanylate cyclase 2G: 110449251.
  3',5'-Cyclic GMP => GMP. 3',5'-Cyclic GMP + H2O <=> GMP (R01234, EC 3.1.4.17, 3.1.4.35). Catalysed by dual 3',5'-cyclic-AMP and -GMP phosphodiesterase 11: 110447521, 110452749; calcium/calmodulin-dependent 3',5'-cyclic nucleotide phosphodiesterase: 110445533; retinal rod rhodopsin-sensitive cGMP 3',5'-cyclic phosphodiesterase subunit delta: 110462781; high affinity cGMP-specific 3',5'-cyclic phosphodiesterase 9: 110440457, 110454622; cGMP-specific 3',5'-cyclic phosphodiesterase, invertebrate: 110455362; cGMP-dependent 3',5'-cyclic phosphodiesterase: 110455963; cAMP and cAMP-inhibited cGMP 3',5'-cyclic phosphodiesterase 10: 110445147, 110441989, 110441997; cGMP-inhibited 3',5'-cyclic phosphodiesterase A: 110456878.
  GTP => P1,P4-Bis(5'-guanosyl) tetraphosphate. P1,P4-Bis(5'-guanosyl) tetraphosphate + H2O <=> GTP + GMP (R01232, EC 3.6.1.17). Catalysed by bis(5'-nucleosidyl)-tetraphosphatase: 110455017, 110444206.
  ITP => IDP. ITP + H2O <=> IDP + Orthophosphate (R00719, EC 3.6.1.5). Catalysed by apyrase: 110450013.
  IDP <=> ITP. ATP + IDP <=> ADP + ITP (R00722, EC 2.7.4.6). Catalysed by nucleoside-diphosphate kinase: 110449620, 110460079; adenylate/nucleoside-diphosphate kinase: 110450702.
  ITP => IMP. ITP + H2O <=> IMP + Diphosphate (R00720, EC 3.6.1.66). Catalysed by XTP/dITP diphosphohydrolase: 110459730.
  IDP => IMP. IDP + H2O <=> IMP + Orthophosphate (R00961, EC 3.6.1.5, 3.6.1.6, 3.6.1.64). Catalysed by apyrase: 110450013; ectonucleoside triphosphate diphosphohydrolase 5/6: 110461877; soluble calcium-activated nucleotidase 1: 110449883; ectonucleoside triphosphate diphosphohydrolase 4: 110460693; U8 snoRNA-decapping enzyme: 110444005, 110464043.
  ADP-ribose => D-Ribose 5-phosphate. ADP-ribose + H2O <=> AMP + D-Ribose 5-phosphate (R01054, EC 3.6.1.13, 3.6.1.53). Catalysed by manganese-dependent ADP-ribose/CDP-alcohol diphosphatase: 110448605, 110448607, 110448642; ADP-ribose diphosphatase / 8-oxo-dGDP phosphatase / ADP-D-ribose pyrophosphorylase: 110448861; ADP-ribose diphosphatase: 110454081.
  alpha-D-Ribose 1-phosphate <=> D-Ribose 5-phosphate (R01057, EC 5.4.2.2, 5.4.2.7). Catalysed by phosphoglucomutase: 110445181; phosphoglucomutase / phosphopentomutase: 110459225.
  P1,P4-Bis(5'-xanthosyl) tetraphosphate => XTP. P1,P4-Bis(5'-xanthosyl) tetraphosphate + H2O <=> XTP + Xanthosine 5'-phosphate (R02805, EC 3.6.1.17). Catalysed by bis(5'-nucleosidyl)-tetraphosphatase: 110455017, 110444206.
  XTP => Xanthosine 5'-phosphate. XTP + H2O <=> Xanthosine 5'-phosphate + Diphosphate (R02720, EC 3.6.1.66). Catalysed by XTP/dITP diphosphohydrolase: 110459730.
  dIDP <=> dITP. ATP + dIDP <=> ADP + dITP (R03530, EC 2.7.4.6). Catalysed by nucleoside-diphosphate kinase: 110449620, 110460079; adenylate/nucleoside-diphosphate kinase: 110450702.
  dITP => 2'-Deoxyinosine 5'-phosphate. dITP + H2O <=> 2'-Deoxyinosine 5'-phosphate + Diphosphate (R03531, EC 3.6.1.66). Catalysed by XTP/dITP diphosphohydrolase: 110459730.
  dIDP => 2'-Deoxyinosine 5'-phosphate. dIDP + H2O <=> 2'-Deoxyinosine 5'-phosphate + Orthophosphate (R10235, EC 3.6.1.64). Catalysed by U8 snoRNA-decapping enzyme: 110444005, 110464043.
  Sulfate => Adenylyl sulfate. ATP + Sulfate <=> Diphosphate + Adenylyl sulfate (R00529, EC 2.7.7.4). Catalysed by 3'-phosphoadenosine 5'-phosphosulfate synthase: 110441138.
  Adenylyl sulfate => 3'-Phosphoadenylyl sulfate. ATP + Adenylyl sulfate <=> ADP + 3'-Phosphoadenylyl sulfate (R00509, EC 2.7.1.25). Catalysed by 3'-phosphoadenosine 5'-phosphosulfate synthase: 110441138.

Modules complete in this genome
  De novo purine biosynthesis, PRPP + glutamine => IMP (M00048)
  Adenine ribonucleotide biosynthesis, IMP => ADP,ATP (M00049)
  Guanine ribonucleotide biosynthesis, IMP => GDP,GTP (M00050)
  Deoxyribonucleotide biosynthesis, ADP/GDP/CDP/UDP => dATP/dGTP/dCTP/dUTP (M00053)
  PRPP biosynthesis, ribose-5P => PRPP (M00005)
  Purine degradation, xanthine => urea (M00546)
  Guanine ribonucleotide degradation, GMP => Urate (M00959)
  Adenine ribonucleotide degradation, AMP => Urate (M00958)
